Trehalose biosynthesis in Streptomyces puniciscabiei

Class: Glycan biosynthesis. Proteins placed by automatic annotation (unreviewed entries).

Member: trehalose-phosphatase (EC 3.1.3.12). Genes: FB563_3209 (A0A542UGJ3)
  alpha,alpha-trehalose 6-phosphate + H2O = alpha,alpha-trehalose + phosphate [RHEA:23420]
Other members. Genes: FB563_0704 (A0A542U9R1)
